# Glutathione metabolism - Clavibacter michiganensis subsp. michiganensis
KEGG pathway cmi00480
Organism: Clavibacter michiganensis subsp. michiganensis (Prokaryotes > Bacteria > Actinomycetota > Clavibacter)
Genes are placed on KEGG's reference pathway by orthology. The organism may not use every step.
Class: Metabolism > Metabolism of other amino acids

## Reactions
- L-Glutamate => gamma-L-Glutamyl-L-cysteine. ATP + L-Glutamate + L-Cysteine <=> ADP + Orthophosphate + gamma-L-Glutamyl-L-cysteine (R00894, EC 6.3.2.2). Catalysed by glutamate---cysteine ligase / carboxylate-amine ligase: CMM_1366.
- 5-Oxoproline => L-Glutamate. ATP + 5-Oxoproline + 2 H2O <=> ADP + Orthophosphate + L-Glutamate (R00251, EC 3.5.2.9). Catalysed by 5-oxoprolinase (ATP-hydrolysing) subunit A: CMM_0562.
- Glutathione => Glutathione disulfide. Hydrogen peroxide + 2 Glutathione <=> Glutathione disulfide + 2 H2O (R00274, EC 1.11.1.9). Catalysed by glutathione peroxidase: CMM_1824.
- Glutathione => Cys-Gly + L-Glutamate. Glutathione + H2O <=> Cys-Gly + L-Glutamate (R00494, EC 3.4.19.13). Catalysed by gamma-glutamyltranspeptidase / glutathione hydrolase: ggtA (CMM_1923).
- Cys-Gly => Glycine + L-Cysteine. Cys-Gly + H2O <=> L-Cysteine + Glycine (R00899, EC 3.4.11.1, 3.4.11.2). Catalysed by leucyl aminopeptidase: pepA (CMM_1643); aminopeptidase N: pepN (CMM_1457).
- Glutathione + L-Amino acid => (5-L-Glutamyl)-L-amino acid + Cys-Gly. Glutathione + L-Amino acid <=> Cys-Gly + (5-L-Glutamyl)-L-amino acid (R01262, EC 2.3.2.2). Catalysed by gamma-glutamyltranspeptidase / glutathione hydrolase: ggtA.
- R-S-Glutathione => R-S-Cysteinylglycine + L-Glutamate. R-S-Glutathione + H2O <=> R-S-Cysteinylglycine + L-Glutamate (R03916, EC 2.3.2.2). Catalysed by gamma-glutamyltranspeptidase / glutathione hydrolase: ggtA.
- R-S-Cysteinylglycine => S-Substituted L-cysteine + Glycine. R-S-Cysteinylglycine + H2O <=> S-Substituted L-cysteine + Glycine (R04951, EC 3.4.11.1, 3.4.11.2). Catalysed by leucyl aminopeptidase: pepA; aminopeptidase N: pepN.
- NADP+ => NADPH. Isocitrate + NADP+ <=> 2-Oxoglutarate + CO2 + NADPH + H+ (R00267, EC 1.1.1.42). Catalysed by isocitrate dehydrogenase: icdA (CMM_2537).
- NADP+ => NADPH. 6-Phospho-D-gluconate + NADP+ <=> D-Ribulose 5-phosphate + CO2 + NADPH + H+ (R01528, EC 1.1.1.44). Catalysed by 6-phosphogluconate dehydrogenase: gndA1 (CMM_0003), gndA2 (CMM_2272).
- NADP+ => NADPH. beta-D-Glucose 6-phosphate + NADP+ <=> D-Glucono-1,5-lactone 6-phosphate + NADPH + H+ (R02736, EC 1.1.1.363, 1.1.1.49). Catalysed by glucose-6-phosphate 1-dehydrogenase: zwfB (CMM_1074), zwfA1 (CMM_1519), zwfA2 (CMM_1737).
